Pathway: Peroxisome - Serpula lacrymans
KEGG pathway sla04146
Organism: Serpula lacrymans (Eukaryotes > Fungi > Basidiomycetes > Agaricomycetes)
Derived from the reference map by orthology, which does not show that the pathway is active here.
Only part of this genome's gene assignments is listed here.
Class: Cellular Processes > Transport and catabolism

Peroxisomes are essential organelles that play a key role in redox signalling and lipid homeostasis. They contribute to many crucial metabolic processes such as fatty acid oxidation, biosynthesis of ether lipids and free radical detoxification. The biogenesis of peroxisomes starts with the early peroxins PEX3, PEX16 and PEX19 and proceeds via several steps. The import of membrane proteins into peroxisomes needs PEX19 for recognition, targeting and insertion via docking at PEX3. Matrix proteins in the cytosol are recognized by peroxisomal targeting signals (PTS) and transported to the docking complex at the peroxisomal membrane. Peroxisomes' deficiencies lead to severe and often fatal inherited peroxisomal disorders (PD). PDs are usually classified in two groups. The first group is disorders of peroxisome biogenesis which include Zellweger syndrome, and the second group is single peroxisomal enzyme deficiencies.

## Interactions and regulation (reference wiring, genes placed by orthology)
- SERLADRAFT_434515 [PEX1] is linked to SERLADRAFT_440792 [PEX6] (relation type not given).
- SERLADRAFT_448235 [PEX5]/SERLADRAFT_466214 [PEX5] is linked to SERLADRAFT_468480 [PEX14] (relation type not given).

## Genes
- SERLADRAFT_436697: hypothetical protein [K00031; EC 1.1.1.42]
- SERLADRAFT_477680: hypothetical protein [K00232; EC 1.3.3.6]
- SERLADRAFT_457084: hypothetical protein [K00273; EC 1.4.3.3]
- SERLADRAFT_458189: hypothetical protein [K00273; EC 1.4.3.3]
- SERLADRAFT_361268: hypothetical protein [K00477; EC 1.14.11.18]
- SERLADRAFT_364059: hypothetical protein [K00624; EC 2.3.1.7]
- SERLADRAFT_469798: hypothetical protein [K00624; EC 2.3.1.7]
- SERLADRAFT_472938: hypothetical protein [K00624; EC 2.3.1.7]
- SERLADRAFT_394828: hypothetical protein [K00830; EC 2.6.1.44, 2.6.1.45, 2.6.1.51]
- SERLADRAFT_463919: hypothetical protein [K01640; EC 4.1.3.4]
- SERLADRAFT_356117: hypothetical protein [K01796; EC 5.1.99.4]
- SERLADRAFT_440854: hypothetical protein [K01897; EC 6.2.1.3]
- SERLADRAFT_452951: hypothetical protein [K01897; EC 6.2.1.3]
- SERLADRAFT_473934: hypothetical protein [K01897; EC 6.2.1.3]
- SERLADRAFT_466808: hypothetical protein [K03426; EC 3.6.1.22]
- SERLADRAFT_362796: hypothetical protein [K03781; EC 1.11.1.6]
- SERLADRAFT_411326: hypothetical protein [K03781; EC 1.11.1.6]
- SERLADRAFT_445881: hypothetical protein [K03781; EC 1.11.1.6]
- SERLADRAFT_471060: hypothetical protein [K03781; EC 1.11.1.6]
- SERLADRAFT_360066: hypothetical protein [K04564; EC 1.15.1.1]
- SERLADRAFT_380742: hypothetical protein [K04564; EC 1.15.1.1]
- SERLADRAFT_479637: hypothetical protein [K04564; EC 1.15.1.1]
- SERLADRAFT_349606: hypothetical protein [K04565; EC 1.15.1.1]
- SERLADRAFT_461968: hypothetical protein [K06664; EC 2.3.2.27, 2.3.2.36]
- SERLADRAFT_464779: hypothetical protein [K07513; EC 2.3.1.16]
- SERLADRAFT_472084: hypothetical protein [K07513; EC 2.3.1.16]
- SERLADRAFT_477203: hypothetical protein [K07513; EC 2.3.1.16]
- SERLADRAFT_354546: hypothetical protein [K08726; EC 3.3.2.10, 3.1.3.76]
- SERLADRAFT_448219: hypothetical protein [K08726; EC 3.3.2.10, 3.1.3.76]
- SERLADRAFT_479064: hypothetical protein [K08726; EC 3.3.2.10, 3.1.3.76]
- SERLADRAFT_479070: hypothetical protein [K08726; EC 3.3.2.10, 3.1.3.76]
- SERLADRAFT_480679: hypothetical protein [K08726; EC 3.3.2.10, 3.1.3.76]
- SERLADRAFT_363897: hypothetical protein [K08764; EC 2.3.1.176]
- SERLADRAFT_453500: hypothetical protein [K08764; EC 2.3.1.176]
- SERLADRAFT_388872: hypothetical protein [K12663; EC 5.3.3.21]
- SERLADRAFT_471035: hypothetical protein [K13237; EC 1.3.1.124]
- SERLADRAFT_375023: hypothetical protein [K13239; EC 5.3.3.8]
- SERLADRAFT_454636: hypothetical protein [K13335]
- SERLADRAFT_412016: hypothetical protein [K13336]
- SERLADRAFT_478629: hypothetical protein [K13337]
- SERLADRAFT_434515: hypothetical protein [K13338; EC 3.6.4.-]
- SERLADRAFT_440792: hypothetical protein [K13339; EC 3.6.4.-]
- SERLADRAFT_448235: hypothetical protein [K13342]
- SERLADRAFT_466214: hypothetical protein [K13342]
- SERLADRAFT_468480: hypothetical protein [K13343]
- SERLADRAFT_347438: hypothetical protein [K13345]
- SERLADRAFT_467039: hypothetical protein [K13352]
- SERLADRAFT_462133: hypothetical protein [K13354]
- SERLADRAFT_467630: hypothetical protein [K13354]
- SERLADRAFT_445189: hypothetical protein [K15628; EC 7.6.2.4]
- SERLADRAFT_452115: hypothetical protein [K15628; EC 7.6.2.4]
